Metabolic network rhea_STRR6 of Streptococcus pneumoniae (strain ATCC BAA-255 / R6): one group of reactions.

- superoxide dismutase: 2 superoxide + 2 H(+) <=> H2O2 + O2 [generic compartment 1]. Genes: sodA

Group: Oxidoreductases: acting on superoxide as acceptor (EC 1.15)
